Organism: Oryza brachyantha
Source: MapMan bin assignment (PLAZA 5.0)

Component COP1 (1):
- LOC102702351 (E3 ubiquitin-protein ligase COP1)

Regulator component SPA (1):
- OB05G34000

MapMan bin: External stimuli response > light > red/far red light > substrate adaptor module of CUL4-DDB1 ubiquitin ligase complex
Identifier: 26.1.1.3
Parent bin: External stimuli response > light > red/far red light
Child terms with annotated genes: External stimuli response > light > red/far red light > substrate adaptor module of CUL4-DDB1 ubiquitin ligase complex > component COP1 (1); External stimuli response > light > red/far red light > substrate adaptor module of CUL4-DDB1 ubiquitin ligase complex > regulator component SPA (1)
